Organism: Penicillium vulpinum. Proteins placed by automatic annotation (unreviewed entries).

Sub-pathway: L-glutamate from 2-oxoglutarate and L-glutamine (NAD(+) route)
Step 1 of 1: glutamate synthase (NADH) (EC 1.4.1.14). Genes: PENVUL_c085G10052 (A0A1V6R6U3)
  2 L-glutamate + NAD(+) = L-glutamine + 2-oxoglutarate + NADH + H(+) [RHEA:13753]

Pathway: L-glutamate biosynthesis via GLT pathway (amino-acid biosynthesis) in Penicillium vulpinum.
